Pentose phosphate pathway in Desulfovibrio legallii

Class: Carbohydrate degradation. Proteins placed by automatic annotation (unreviewed entries).

Sub-pathway: D-ribulose 5-phosphate from D-glucose 6-phosphate (oxidative stage)
Step 2 of 3: 6-phosphogluconolactonase (EC 3.1.1.31). Genes: pgl (SAMN05192586_101105, A0A1G7I0U1), pgl (EB812_08475, A0A6H3FB41)
  6-phospho-D-glucono-1,5-lactone + H2O = 6-phospho-D-gluconate + H(+) [RHEA:12556]
